7,8-dihydroneopterin triphosphate biosynthesis in Saccharothrix violaceirubra

Class: Cofactor biosynthesis. Proteins placed by automatic annotation (unreviewed entries).

Sub-pathway: 7,8-dihydroneopterin triphosphate from GTP
Step 1 of 1: GTP cyclohydrolase I (EC 3.5.4.16). Genes: folE (F4559_004192, A0A7W7T5A2), folE (F4559_006246, A0A7W7T961)
  GTP + H2O = 7,8-dihydroneopterin 3'-triphosphate + formate + H(+) [RHEA:17473]
